# ATP-dependent chromatin remodeling - Trypanosoma brucei brucei
KEGG pathway tbr03082
Organism: Trypanosoma brucei brucei (Eukaryotes > Protists > Euglenozoa > Kinetoplasts)
Projected from a reference pathway through KEGG orthologs, so not all of it need apply to this organism.
Class: Genetic Information Processing > Chromosome

[Genes]
  Tb927.2.1810: transcription activator, putative [K11654; EC 5.6.2.-]
  Tb10.70.6220: histone deacetylase [K06067; EC 3.5.1.98]
  Tb11.01.7240: histone deacetylase [K06067; EC 3.5.1.98]
  Tb11.02.2800: ubiquitin carboxyl-terminal hydrolase, putative [K05610; EC 3.4.19.12]
  Tb927.4.1270: RuvB-like DNA helicase, putative [K04499; EC 5.6.2.4]
  Tb927.4.2000: RuvB-like DNA helicase, putative [K11338; EC 5.6.2.3]
  Tb927.7.6360: histone H2A, putative [K11251]
  Tb927.7.2820: histone H2A, putative [K11251]
  Tb927.7.2830: histone H2A, putative [K11251]
  Tb927.7.2840: histone H2A, putative [K11251]
  Tb927.7.2850: histone H2A, putative [K11251]
  Tb927.7.2860: histone H2A, putative [K11251]
  Tb927.7.2870: histone H2A, putative [K11251]
  Tb927.7.2880: histone H2A, putative [K11251]
  Tb927.7.2890: histone H2A, putative [K11251]
  Tb927.7.2900: histone H2A, putative [K11251]
  Tb927.7.2910: histone H2A, putative [K11251]
  Tb927.7.2920: histone H2A, putative [K11251]
  Tb927.7.2930: histone H2A, putative [K11251]
  Tb927.7.2940: histone H2A, putative [K11251]
  Tb11.02.4160: hypothetical protein, conserved [K11663]
